A KEGG organism pathway
Organism: Enterobacter adelaidei (Prokaryotes > Bacteria > Enterobacteria > Enterobacter)
Projected from a reference pathway through KEGG orthologs, so not all of it need apply to this organism.
Only part of this genome's gene assignments is listed here.

Interactions and regulation (reference wiring, genes placed by orthology):
Key: -> activation, -| inhibition, => induced expression, =| repressed expression, --- binding, -+- dissociation, ..> indirect effect, -/- lost interaction, ... state change.
UDPMurNAc(oyl-L-Ala-D-gamma-Glu-L-Lys-D-Ala-D-Ala) -| ampR
AAHF05_07375 [ompF]/AAHF05_13825 [ompF] -> beta-Lactam antibiotics
beta-Lactam antibiotics -| mrcA; mrdA; ftsI/AAHF05_03545 [ftsI]; the complex of acrB/AAHF05_12060 [adeB] + acrA + tolC/mdtQ
beta-Lactam antibiotics -> ampG; oppA group (oppA, oppB, oppC, oppF, AAHF05_12320 [oppD]) (indirect effect)
oppA group -> nagZ (indirect effect)
ampG -> nagZ (indirect effect)
nagZ -| ampR (indirect effect)
AAHF05_12040 [adeS] -> AAHF05_12060 [adeB] (indirect effect)
blaACT -| beta-Lactam antibiotics
AAHF05_23030 [blaTEM] group (AAHF05_23030 [blaTEM], AAHF05_24050 [blaTEM], AAHF05_24595 [blaTEM], AAHF05_25030 [blaSHV]) -| beta-Lactam antibiotics
AAHF05_12045 [adeR] -> AAHF05_12060 [adeB] (indirect effect)

Genes:
nagZ (AAHF05_08685): (GenBank) beta-N-acetylhexosaminidase [K01207; EC 3.2.1.52]
acrA (AAHF05_05025): (GenBank) multidrug efflux RND transporter periplasmic adaptor subunit AcrA [K03585]
AAHF05_03545: peptidoglycan glycosyltransferase FtsI [K03587; EC 3.4.16.4]
ftsI (AAHF05_13010): (GenBank) peptidoglycan glycosyltransferase FtsI [K03587; EC 3.4.16.4]
mrcA (AAHF05_20845): (GenBank) peptidoglycan glycosyltransferase\/peptidoglycan DD-transpeptidase MrcA [K05366; EC 2.4.99.28, 3.4.16.4]
mrdA (AAHF05_05845): (GenBank) peptidoglycan DD-transpeptidase MrdA [K05515; EC 3.4.16.4]
ampG (AAHF05_04815): MFS transporter, PAT family, beta-lactamase induction signal transducer AmpG [K08218]
AAHF05_07375: porin [K09476]
AAHF05_13825: porin [K09476]
oppF (AAHF05_12315): oligopeptide transport system ATP-binding protein [K10823]
tolC (AAHF05_19220): (GenBank) outer membrane channel protein TolC [K12340]
oppA (AAHF05_12335): oligopeptide ABC transporter substrate-binding protein OppA [K15580]
oppB (AAHF05_12330): oligopeptide transport system permease protein [K15581]
oppC (AAHF05_12325): oligopeptide transport system permease protein [K15582]
AAHF05_12320: ABC transporter ATP-binding protein [K15583]
ampR (AAHF05_01945): LysR family transcriptional regulator, regulator of gene expression of beta-lactamase [K17850]
ampR (AAHF05_24990): LysR family transcriptional regulator, regulator of gene expression of beta-lactamase [K17850]
acrB (AAHF05_05020): (GenBank) multidrug efflux RND transporter permease subunit AcrB [K18138]
mdtQ (AAHF05_14855): (GenBank) multidrug resistance outer membrane protein MdtQ [K18139]
AAHF05_12040: ATP-binding protein [K18143; EC 2.7.13.3]
AAHF05_12045: response regulator [K18144]
AAHF05_12060: multidrug efflux RND transporter permease subunit [K18146]
AAHF05_23030: broad-spectrum class A beta-lactamase TEM-1 [K18698; EC 3.5.2.6]
AAHF05_24050: broad-spectrum class A beta-lactamase TEM-1 [K18698; EC 3.5.2.6]
AAHF05_24595: broad-spectrum class A beta-lactamase TEM-1 [K18698; EC 3.5.2.6]
AAHF05_25030: extended-spectrum class A beta-lactamase SHV-12 [K18699; EC 3.5.2.6]
blaACT (AAHF05_01940): (GenBank) ACT family cephalosporin-hydrolyzing class C beta-lactamase [K19215; EC 3.5.2.6]

This pathway is beta-Lactam resistance - Enterobacter adelaidei.
KEGG pathway eax01501
Class: Human Diseases > Drug resistance: antimicrobial

The beta-lactam antibiotics are the most widely used group of antibiotics, which exert their effect by interfering with the structural crosslinking of peptidoglycans in bacterial cell walls. Over the past decades, a rapid increase in the number of beta-lactam-resistant clinical isolates is observed. Bacterial resistance to beta-lactam antibiotics can be achieved by any of the following strategies: producing inactivating enzymes called beta-lactamases, altering the beta-lactam targets of penicillin-binding proteins (PBPs), reducing transport of beta-lactams into the periplasmic space via changes in porins, and using the mechanisms for exclusion of beta-lactams by way of efflux pumps. Resistance may result from intrinsic properties of organisms, through gene mutations, and through plasmid- and transposon-specified genes.
